Organism: Vaccinium macrocarpon
Source: MapMan bin assignment (PLAZA 5.0)

Genes assigned to this bin (3):
- vmacro00719
- vmacro00744
- vmacro00742

MapMan bin: Multi-process regulation > phosphatidylinositol and inositol phosphate system > degradation > 5-phosphatase activities > type-II inositol-polyphosphate 5-phosphatase
Identifier: 27.5.2.4.2
Parent bin: Multi-process regulation > phosphatidylinositol and inositol phosphate system > degradation > 5-phosphatase activities
